dilated cardiomyopathy 1H
Mus musculus, Rat Genome Database disease ontology annotations

A dilated cardiomyopathy that has material basis in variation in the chromosome region 2q14-q22.

Identifier: DOID:0110429
Synonyms: CMD1H; dilated cardiomyopathy with conduction defect
Parent terms: is a monogenic disease; is a dilated cardiomyopathy
Evidence codes: ISO sequence orthology

Genes annotated directly (9):
- Cyp11b2 (cytochrome P450, family 11, subfamily b, polypeptide 2): treatment, ISO PMID:12031704
- Slc25a4 (solute carrier family 25 (mitochondrial carrier, adenine nucleotide translocator), member 4): ISO PMID:12056860
- Tnf (tumor necrosis factor): severity, ISO PMID:14676433
- Aifm1 (apoptosis-inducing factor, mitochondrion-associated 1): ISO PMID:19332114
- H2-Aa (histocompatibility 2, class II antigen A, alpha): susceptibility, ISO PMID:10432437; ISO PMID:15498363; ISO PMID:15996167
- Cyp11b1 (cytochrome P450, family 11, subfamily b, polypeptide 1): treatment, ISO PMID:12031704
- Adrb3 (adrenergic receptor, beta 3): susceptibility, ISO PMID:20123316
- H2-Ab1 (histocompatibility 2, class II antigen A, beta 1): susceptibility, ISO PMID:10432437; ISO PMID:15996167
- Trpc5 (transient receptor potential cation channel, subfamily C, member 5): ISO PMID:16950785
